Malonyl-CoA biosynthesis in Acinetobacter populi

Class: Lipid metabolism. Proteins placed by automatic annotation (unreviewed entries).

Sub-pathway: malonyl-CoA from acetyl-CoA
Step 1 of 1: biotin carboxylase (EC 6.3.4.14). Genes: CAP51_07355 (A0A1Z9YZB6)
  N(6)-biotinyl-L-lysyl-[protein] + hydrogencarbonate + ATP = N(6)-carboxybiotinyl-L-lysyl-[protein] + ADP + phosphate + H(+) [RHEA:13501]
Step 1 of 1: acetyl-CoA carboxytransferase (EC 2.1.3.15). Genes: accA (CAP51_01620, A0A1Z9Z1N8), accD (CAP51_02790, A0A1Z9Z268)
  N(6)-carboxybiotinyl-L-lysyl-[protein] + acetyl-CoA = N(6)-biotinyl-L-lysyl-[protein] + malonyl-CoA [RHEA:54728]
